Organism: Lactuca sativa
Source: MapMan bin assignment (PLAZA 5.0)

Genes assigned to this bin (1):
- Lsat_1_v5_gn_5_190521

MapMan bin: Protein modification > glycosylation > N-linked glycosylation > dolichol-phosphate-linked oligosaccharide precursor assembly > alpha-1,3-mannosyltransferase (ALG3)
Identifier: 18.1.1.4.7
Parent bin: Protein modification > glycosylation > N-linked glycosylation > dolichol-phosphate-linked oligosaccharide precursor assembly
